Phosphatidylethanolamine biosynthesis in Ferrimonas balearica DSM 9799

Class: Phospholipid metabolism. Proteins placed by automatic annotation (unreviewed entries).

Sub-pathway: phosphatidylethanolamine from CDP-diacylglycerol
Step 2 of 2: phosphatidylserine decarboxylase (EC 4.1.1.65). Genes: psd (Fbal_0506, E1SPQ6)
  a 1,2-diacyl-sn-glycero-3-phospho-L-serine + H(+) = a 1,2-diacyl-sn-glycero-3-phosphoethanolamine + CO2 [RHEA:20828]
